EMBL GEMs Pseudoalteromonas atlantica T6c: Galactose metabolism
Organism: Pseudoalteromonas atlantica T6c
3 reactions and 1 gene.
The model file names no subsystems; reactions are grouped by the subsystem or pathway that their identifiers have in BiGG, VMH, KEGG or MetaCyc, so a group may be only a fragment of its pathway.

1. Raffinose galactohydrolase (RAFGH), EC 3.2.1.22
   H2O + Raffinose → D-Galactose + Sucrose  (cytosol)
   Genes: WP_011576411.1

2. Beta-glucuronidase (tryptophanyl) (GLCAASE3)
   H2O + Tryptophanyl-beta-D-glucuronide → D-Glucuronate + H+ + L-Tryptophan  (cytosol)

3. Glucuronosyltransferase (tryptophanyl) (GLCURT)
   L-Tryptophan + UDP-D-glucuronate ⇌ UDP + Tryptophanyl-beta-D-glucuronide  (cytosol)